Organism: Chryseobacterium carnipullorum. Proteins placed by automatic annotation (unreviewed entries).

Sub-pathway: glycine from L-serine
Step 1 of 1: glycine hydroxymethyltransferase (EC 2.1.2.1). Genes: glyA (EG346_11835, A0A1M7KG33)
  (6R)-5,10-methylene-5,6,7,8-tetrahydrofolate + glycine + H2O = (6S)-5,6,7,8-tetrahydrofolate + L-serine [RHEA:15481]

Pathway: glycine biosynthesis (amino-acid biosynthesis) in Chryseobacterium carnipullorum.
